PpGpp biosynthesis in Sulfobacillus harzensis

Class: Purine metabolism. Proteins placed by automatic annotation (unreviewed entries).

Sub-pathway: ppGpp from GTP
Step 1 of 2: GTP diphosphokinase (EC 2.7.6.5). Genes: HIJ39_09090 (A0A7Y0L394)
  GTP + ATP = guanosine 3'-diphosphate 5'-triphosphate + AMP [RHEA:22088]
